Clusters of the STRING functional association network
Organism: Methanosarcina barkeri 3

Mixed, incl. RNA ligase, and Domain of unknown function: AKB80586.1, AKB82160.1, AKB82175.1, AKB83083.1, AKB83884.1
rRNA binding, and AAA domain: rps11, adk, rpl15, rps5, AKB83186.1, rpl24, rpl29
Mixed, incl. TGS-like, and Lectin-like domain: AKB81783.1, AKB82157.1, AKB82347.1, AKB82996.1, AKB83675.1
Mixed, incl. Peptidase S26B, and WD40-like Beta Propeller Repeat: AKB80772.1, AKB80907.1, AKB81096.1, AKB81105.1, AKB81106.1, AKB81786.1, AKB81787.1, AKB81788.1, AKB81790.1, AKB82682.1, AKB82683.1, AKB82684.1, AKB82685.1, AKB82686.1, AKB83107.1, AKB83662.1, AKB84028.1
Peptidase S26B, and WD40-like Beta Propeller Repeat: AKB81096.1, AKB81105.1, AKB81106.1, AKB82682.1, AKB82683.1, AKB82684.1, AKB82685.1, AKB82686.1, AKB83107.1, AKB83662.1, AKB84028.1
Peptidase S26B: AKB81096.1, AKB82682.1, AKB82684.1, AKB83662.1, AKB84028.1
Mixed, incl. Divalent cation transporter, and Transcription by RNA polymerase II: AKB80772.1, AKB80907.1, AKB81786.1, AKB81787.1, AKB81788.1, AKB81790.1
Mixed, incl. Protein of unknown function (DUF1269), and Response to pH: AKB81203.1, AKB81207.1, AKB81210.1, AKB81295.1, AKB82025.1, AKB83974.1
Mixed, incl. Protein of unknown function DUF1646, and DNA-(apurinic or apyrimidinic site) endonuclease activity: AKB80840.1, AKB82823.1, AKB82930.1, AKB83622.1, AKB83623.1, AKB83985.1
C-type lectin fold, and Anaerobic sulphatase maturase, radical SAM: AKB80792.1, AKB81211.1, AKB81212.1, AKB81213.1, AKB81573.1, AKB82317.1, AKB82435.1, AKB82440.1, AKB82441.1, AKB83543.1
C-type lectin fold: AKB81573.1, AKB82317.1, AKB82435.1, AKB82440.1, AKB82441.1
Anaerobic sulphatase maturase, radical SAM, and Sulfatase, N-terminal: AKB80792.1, AKB81211.1, AKB81212.1, AKB81213.1, AKB83543.1
Mixed, incl. MoxR domain, and Protein of unknown function DUF1622: AKB81281.1, AKB81282.1, AKB81318.1, AKB81370.1, AKB81608.1, AKB81609.1, AKB81720.1, AKB82708.1, AKB82709.1, AKB82737.1, AKB82738.1, AKB83052.1, AKB83053.1, AKB83119.1, AKB83328.1, AKB83580.1, AKB83581.1
Mixed, incl. MoxR domain, and Protein of unknown function DUF1622: AKB81281.1, AKB81282.1, AKB82708.1, AKB82709.1, AKB82737.1, AKB82738.1, AKB83052.1, AKB83053.1, AKB83119.1, AKB83580.1, AKB83581.1
MoxR domain, and Protein of unknown function DUF1622: AKB81281.1, AKB81282.1, AKB82708.1, AKB82709.1, AKB83052.1, AKB83053.1
Mixed, incl. Von Willebrand factor (vWF) type A domain, and ATPase, AAA-3: AKB81215.1, AKB81216.1, AKB81217.1, AKB82228.1, AKB82229.1, AKB82230.1, AKB82231.1, AKB82232.1, AKB82360.1, AKB82361.1, AKB82362.1, AKB83502.1, AKB83504.1, AKB83505.1, AKB83511.1, AKB83512.1
Mixed, incl. PIN domain, and Ribonuclease H superfamily: AKB82360.1, AKB82361.1, AKB82362.1, AKB83511.1, AKB83512.1
Von Willebrand factor (vWF) type A domain, and ATPase, AAA-3: AKB82228.1, AKB82229.1, AKB82230.1, AKB82231.1, AKB82232.1
Mostly uncharacterized, incl. Hemerythrin-like, and Protein of unknown function DUF421: AKB81042.1, AKB81192.1, AKB81269.1, AKB81273.1, AKB81659.1, AKB81728.1, AKB81806.1, AKB81808.1, AKB81883.1, AKB82328.1, AKB82345.1, AKB82346.1, AKB82380.1, AKB82381.1, AKB82383.1, AKB82395.1, AKB82396.1, AKB82417.1, AKB82425.1, AKB83013.1, AKB83162.1, AKB83322.1, AKB83416.1, AKB83433.1, AKB83485.1, AKB83486.1, AKB83488.1, AKB83595.1, AKB83672.1, AKB83674.1
Mixed, incl. Protein of unknown function DUF2795, and Vancomycin resistance: AKB81728.1, AKB81806.1, AKB81808.1, AKB81883.1, AKB82383.1, AKB82425.1, AKB83013.1, AKB83162.1, AKB83322.1, AKB83485.1, AKB83486.1, AKB83488.1, AKB83595.1, AKB83672.1, AKB83674.1
Mixed, incl. Protein of unknown function DUF2795, and Polysaccharide biosynthesis protein: AKB81728.1, AKB81806.1, AKB81808.1, AKB81883.1, AKB82383.1, AKB82425.1, AKB83013.1, AKB83162.1, AKB83322.1, AKB83595.1
Mixed, incl. Polysaccharide biosynthesis protein, and Cytochrome complex assembly: AKB81883.1, AKB83013.1, AKB83162.1, AKB83322.1, AKB83595.1
Mixed, incl. Hemerythrin-like, and Protein of unknown function DUF421: AKB81042.1, AKB81192.1, AKB81269.1, AKB81273.1, AKB81659.1, AKB82328.1, AKB82345.1, AKB82346.1, AKB82395.1, AKB82396.1, AKB82417.1, AKB83416.1, AKB83433.1
Hemerythrin-like, and Protein of unknown function DUF421: AKB81042.1, AKB81273.1, AKB81659.1, AKB82328.1, AKB82345.1, AKB82346.1, AKB82417.1, AKB83433.1
PRC-barrel domain, and Protein of unknown function (DUF2892): AKB81192.1, AKB81269.1, AKB82395.1, AKB82396.1, AKB83416.1
Mixed, incl. AI-2E family transporter, and MFS transporter superfamily: AKB80634.1, AKB81265.1, AKB81266.1, AKB81394.1, AKB81913.1, AKB82809.1, AKB82810.1, AKB83222.1, AKB83296.1, AKB83498.1, AKB83871.1
MFS transporter superfamily, and AI-2E family transporter: AKB80634.1, AKB81265.1, AKB81266.1, AKB83498.1, AKB83871.1
Mixed, incl. Ion transmembrane transport, and Transcription regulator activity: AKB80704.1, AKB80707.1, AKB80708.1, AKB80710.1, AKB80711.1, AKB80712.1, AKB80754.1, AKB80828.1, AKB80872.1, AKB80873.1, AKB81235.1, AKB81367.1, AKB81403.1, AKB81407.1, AKB81708.1, AKB81799.1, AKB81937.1, AKB81938.1, AKB81939.1, AKB81945.1, AKB82094.1, AKB82095.1, AKB82278.1, pstB, AKB82280.1, AKB82281.1, AKB82282.1, AKB82552.1, AKB82557.1, AKB82558.1, AKB82559.1, AKB82560.1, AKB82561.1, AKB82562.1, AKB82565.1, AKB82819.1, AKB82820.1, AKB82835.1, AKB82872.1, AKB82873.1, AKB83124.1, AKB83208.1, AKB83608.1, AKB83673.1, AKB83678.1, AKB83679.1, AKB83680.1, AKB83686.1, AKB83687.1, AKB83688.1, AKB83806.1, AKB83810.1, AKB83853.1, AKB83991.1, ppk, AKB84035.1, AKB84036.1, AKB84037.1, AKB84038.1
Mixed, incl. Transcription regulator activity, and Cation efflux family: AKB80704.1, AKB80707.1, AKB80708.1, AKB80710.1, AKB80711.1, AKB80712.1, AKB80754.1, AKB80828.1, AKB81708.1, AKB81799.1, AKB81937.1, AKB81938.1, AKB81939.1, AKB81945.1, AKB82094.1, AKB82095.1, AKB82552.1, AKB82557.1, AKB82558.1, AKB82559.1, AKB82560.1, AKB82561.1, AKB82562.1, AKB82565.1, AKB82819.1, AKB82820.1, AKB82835.1, AKB83124.1, AKB83208.1, AKB83608.1, AKB83673.1, AKB83678.1, AKB83679.1, AKB83680.1, AKB83686.1, AKB83687.1, AKB83688.1, AKB83853.1, AKB84035.1, AKB84036.1, AKB84037.1, AKB84038.1
Mixed, incl. Cation efflux family, and Heavy-metal-associated domain: AKB80704.1, AKB80707.1, AKB80708.1, AKB80710.1, AKB80711.1, AKB80712.1, AKB80754.1, AKB81708.1, AKB81937.1, AKB81938.1, AKB81939.1, AKB81945.1, AKB82094.1, AKB82095.1, AKB82552.1, AKB82835.1, AKB83124.1, AKB83608.1, AKB83673.1, AKB83678.1, AKB83679.1, AKB83680.1, AKB83853.1
Cation efflux family, and Heavy-metal-associated domain: AKB80754.1, AKB81708.1, AKB81937.1, AKB81938.1, AKB81939.1, AKB81945.1, AKB82552.1, AKB82835.1, AKB83124.1, AKB83853.1
Heavy-metal-associated domain, and TRASH domain: AKB81708.1, AKB81937.1, AKB81938.1, AKB81939.1, AKB81945.1
Cation efflux family: AKB80754.1, AKB82552.1, AKB82835.1, AKB83124.1, AKB83853.1
Inorganic anion transmembrane transporter activity, and Helix_turn_helix, Arsenical Resistance Operon Repressor: AKB80704.1, AKB80707.1, AKB80708.1, AKB80710.1, AKB80711.1, AKB83608.1, AKB83673.1
Mixed, incl. Ferrous iron transporter FeoA domain, and Nucleoside recognition: AKB80828.1, AKB81799.1, AKB82557.1, AKB82558.1, AKB82559.1, AKB82560.1, AKB82561.1, AKB82562.1, AKB82565.1, AKB82819.1, AKB82820.1, AKB83208.1, AKB83686.1, AKB83687.1, AKB83688.1, AKB84035.1, AKB84036.1, AKB84037.1, AKB84038.1
Initiation factor: eif1a, AKB82430.1, eif2b, AKB83379.1, AKB83631.1, smc
Mixed, incl. DTXR-type HTH domain, and Response to superoxide: AKB80828.1, AKB81799.1, AKB82565.1, AKB82819.1, AKB82820.1, AKB83208.1, AKB84035.1, AKB84036.1, AKB84037.1, AKB84038.1
DTXR-type HTH domain, and FecCD transport family: AKB82565.1, AKB84035.1, AKB84036.1, AKB84037.1, AKB84038.1
Ferrous iron transporter FeoA domain, and FeoB, cytosolic helical domain: AKB82557.1, AKB82558.1, AKB82559.1, AKB82560.1, AKB82561.1
Phosphate ion transport, and Polyphosphate kinase activity: AKB80872.1, AKB80873.1, AKB81235.1, AKB81367.1, AKB81403.1, AKB81407.1, AKB82278.1, pstB, AKB82280.1, AKB82281.1, AKB82282.1, AKB83806.1, AKB83810.1, AKB83991.1, ppk
